A KEGG organism pathway
Organism: Sporolactobacillus terrae (Prokaryotes > Bacteria > Bacilli > Sporolactobacillus)
Genes are placed on KEGG's reference pathway by orthology. The organism may not use every step.

Reactions
Methylphosphonate => alpha-D-Ribose 1-methylphosphonate 5-triphosphate. ATP + Methylphosphonate <=> alpha-D-Ribose 1-methylphosphonate 5-triphosphate + Adenine (R10185, EC 2.7.8.37). Catalysed by alpha-D-ribose 1-methylphosphonate 5-triphosphate synthase subunit PhnL: phnL (C0679_00935); alpha-D-ribose 1-methylphosphonate 5-triphosphate synthase subunit PhnI: C0679_00955; alpha-D-ribose 1-methylphosphonate 5-triphosphate synthase subunit PhnH: phnH (C0679_00960); alpha-D-ribose 1-methylphosphonate 5-triphosphate synthase subunit PhnG: phnG (C0679_00965).
alpha-D-Ribose 1-methylphosphonate 5-triphosphate => alpha-D-Ribose 1-methylphosphonate 5-phosphate. alpha-D-Ribose 1-methylphosphonate 5-triphosphate + H2O <=> alpha-D-Ribose 1-methylphosphonate 5-phosphate + Diphosphate (R10186, EC 3.6.1.63). Catalysed by alpha-D-ribose 1-methylphosphonate 5-triphosphate diphosphatase: C0679_00940.
alpha-D-Ribose 1-methylphosphonate 5-phosphate => Methane + alpha-D-Ribose 1,2-cyclic phosphate 5-phosphate. alpha-D-Ribose 1-methylphosphonate 5-phosphate + S-Adenosyl-L-methionine + Reduced acceptor <=> alpha-D-Ribose 1,2-cyclic phosphate 5-phosphate + Methane + L-Methionine + 5'-Deoxyadenosine + Acceptor (R10204, EC 4.7.1.1). Catalysed by alpha-D-ribose 1-methylphosphonate 5-phosphate C-P lyase: C0679_00950.
alpha-D-Ribose 1,2-cyclic phosphate 5-phosphate => D-Ribose 2,5-bisphosphate. alpha-D-Ribose 1,2-cyclic phosphate 5-phosphate + H2O <=> D-Ribose 2,5-bisphosphate (R10972, EC 3.1.4.57). Catalysed by phosphoribosyl 1,2-cyclic phosphate 1,2-diphosphodiesterase: C0679_00925.
D-Ribose 2,5-bisphosphate => D-Ribose 5-phosphate. D-Ribose 2,5-bisphosphate + H2O <=> D-Ribose 5-phosphate + Orthophosphate (R10973, EC 3.1.4.57). Catalysed by phosphoribosyl 1,2-cyclic phosphate 1,2-diphosphodiesterase: C0679_00925.

The pathway described above: Phosphonate and phosphinate metabolism - Sporolactobacillus terrae
KEGG pathway stea00440
Class: Metabolism > Metabolism of other amino acids
